MapMan bin: Coenzyme metabolism > iron-sulfur cluster assembly machinery > cytosolic CIA system
Species: Calamus simplicifolius
Database: MapMan bin assignment (PLAZA 5.0)
Identifier: 7.11.3
Parent bin: Coenzyme metabolism > iron-sulfur cluster assembly machinery
Child terms with annotated genes: Coenzyme metabolism > iron-sulfur cluster assembly machinery > cytosolic CIA system > assembly phase (3); Coenzyme metabolism > iron-sulfur cluster assembly machinery > cytosolic CIA system > transfer phase (7)

Coenzyme metabolism > iron-sulfur cluster assembly machinery > cytosolic CIA system > assembly phase (3):
CALSI_Maker00013339 CALSI_Maker00034956 CALSI_Maker00041999

Coenzyme metabolism > iron-sulfur cluster assembly machinery > cytosolic CIA system > transfer phase (7):
CALSI_Maker00046997 CALSI_Maker00040535 CALSI_Maker00014022 CALSI_Maker00016540 CALSI_Maker00018486 CALSI_Maker00031291 CALSI_Maker00029831
